Fatty acid biosynthesis - Rhodococcus sacchari
KEGG pathway rsf00061
Organism: Rhodococcus sacchari (Prokaryotes > Bacteria > Actinomycetota > Rhodococcus)
Derived from the reference map by orthology, which does not show that the pathway is active here.
Only part of this genome's gene assignments is listed here.
Class: Metabolism > Lipid metabolism

Reactions:
  Acetoacetyl-[acp] <=> (3R)-3-Hydroxybutanoyl-[acyl-carrier protein]. (3R)-3-Hydroxybutanoyl-[acyl-carrier protein] + NADP+ <=> Acetoacetyl-[acp] + NADPH + H+ (R04533, EC 1.1.1.100). Catalysed by 3-oxoacyl-[acyl-carrier protein] reductase: OED52_06280, OED52_17115, fabG (OED52_19365).
  3-Oxohexanoyl-[acp] <=> (3R)-3-Hydroxyhexanoyl-[acyl-carrier protein]. (3R)-3-Hydroxyhexanoyl-[acyl-carrier protein] + NADP+ <=> 3-Oxohexanoyl-[acp] + NADPH + H+ (R04953, EC 1.1.1.100). Catalysed by 3-oxoacyl-[acyl-carrier protein] reductase: OED52_06280, OED52_17115, fabG.
  3-Oxooctanoyl-[acp] <=> (3R)-3-Hydroxyoctanoyl-[acyl-carrier protein]. (3R)-3-Hydroxyoctanoyl-[acyl-carrier protein] + NADP+ <=> 3-Oxooctanoyl-[acp] + NADPH + H+ (R04536, EC 1.1.1.100). Catalysed by 3-oxoacyl-[acyl-carrier protein] reductase: OED52_06280, OED52_17115, fabG.
  3-Oxodecanoyl-[acp] <=> (3R)-3-Hydroxydecanoyl-[acyl-carrier protein]. (3R)-3-Hydroxydecanoyl-[acyl-carrier protein] + NADP+ <=> 3-Oxodecanoyl-[acp] + NADPH (R04534, EC 1.1.1.100). Catalysed by 3-oxoacyl-[acyl-carrier protein] reductase: OED52_06280, OED52_17115, fabG.
  3-Oxododecanoyl-[acp] <=> (3R)-3-Hydroxydodecanoyl-[acyl-carrier protein]. (3R)-3-Hydroxydodecanoyl-[acyl-carrier protein] + NADP+ <=> 3-Oxododecanoyl-[acp] + NADPH + H+ (R04964, EC 1.1.1.100). Catalysed by 3-oxoacyl-[acyl-carrier protein] reductase: OED52_06280, OED52_17115, fabG.
  3-Oxotetradecanoyl-[acp] <=> (3R)-3-Hydroxytetradecanoyl-[acyl-carrier protein]. (3R)-3-Hydroxytetradecanoyl-[acyl-carrier protein] + NADP+ <=> 3-Oxotetradecanoyl-[acp] + NADPH + H+ (R04566, EC 1.1.1.100). Catalysed by 3-oxoacyl-[acyl-carrier protein] reductase: OED52_06280, OED52_17115, fabG.
  3-Oxohexadecanoyl-[acp] <=> (3R)-3-Hydroxypalmitoyl-[acyl-carrier protein]. (3R)-3-Hydroxypalmitoyl-[acyl-carrier protein] + NADP+ <=> 3-Oxohexadecanoyl-[acp] + NADPH + H+ (R04543, EC 1.1.1.100). Catalysed by 3-oxoacyl-[acyl-carrier protein] reductase: OED52_06280, OED52_17115, fabG.
  Acetyl-CoA <=> Malonyl-CoA. ATP + Acetyl-CoA + HCO3- <=> ADP + Orthophosphate + Malonyl-CoA (R00742, EC 6.4.1.2). Catalysed by acetyl-CoA/propionyl-CoA/long-chain acyl-CoA carboxylase, biotin carboxylase, biotin carboxyl carrier protein: OED52_14455.
  3-Oxoacyl-[acyl-carrier protein] <=> (3R)-3-Hydroxyacyl-[acyl-carrier protein]. (3R)-3-Hydroxyacyl-[acyl-carrier protein] + NADP+ <=> 3-Oxoacyl-[acyl-carrier protein] + NADPH + H+ (R02767, EC 1.1.1.100). Catalysed by 3-oxoacyl-[acyl-carrier protein] reductase: OED52_06280, OED52_17115, fabG.
  3-Oxostearoyl-[acp] <=> (3R)-3-Hydroxyoctadecanoyl-[acyl-carrier protein]. 3-Oxostearoyl-[acp] + NADPH + H+ <=> (3R)-3-Hydroxyoctadecanoyl-[acyl-carrier protein] + NADP+ (R07763, EC 1.1.1.100). Catalysed by 3-oxoacyl-[acyl-carrier protein] reductase: OED52_06280, OED52_17115, fabG.

Modules complete in this genome:
  Fatty acid biosynthesis, elongation (M00083)
